A KEGG organism pathway
Organism: Hemicordylus capensis (graceful crag lizard) (Eukaryotes > Animals > Reptiles > Squamata)
Derived from the reference map by orthology, which does not show that the pathway is active here.

[Reactions]
- 2-Oxo-3-hydroxy-4-phosphobutanoate <=> O-Phospho-4-hydroxy-L-threonine. O-Phospho-4-hydroxy-L-threonine + 2-Oxoglutarate <=> 2-Oxo-3-hydroxy-4-phosphobutanoate + L-Glutamate (R05085, EC 2.6.1.52). Catalysed by phosphoserine aminotransferase: PSAT1 (128346321).
- Pyridoxine phosphate => Pyridoxal phosphate. Pyridoxine phosphate + Oxygen <=> Hydrogen peroxide + Pyridoxal phosphate (R00278, EC 1.4.3.5). Catalysed by pyridoxamine 5'-phosphate oxidase: PNPO (128332156).
- Pyridoxal => Pyridoxal phosphate. ATP + Pyridoxal <=> ADP + Pyridoxal phosphate (R00174, EC 2.7.1.35). Catalysed by pyridoxine kinase: PDXK (128349801).
- Pyridoxal phosphate => Pyridoxal. Pyridoxal phosphate + H2O <=> Pyridoxal + Orthophosphate (R00173, EC 3.1.3.74). Catalysed by pyridoxal phosphate phosphatase PHOSPHO2: PHOSPHO2 (128331631).
- Pyridoxal => 4-Pyridoxate. Pyridoxal + Oxygen + H2O <=> 4-Pyridoxate + Hydrogen peroxide (R01709, EC 1.2.3.1). Catalysed by aldehyde oxidase: 128330392, AOX1 (128339747).
- Pyridoxine <=> Pyridoxal. Pyridoxine + Oxygen <=> Pyridoxal + Hydrogen peroxide (R01711, EC 1.4.3.5). Catalysed by pyridoxamine 5'-phosphate oxidase: PNPO.
- Pyridoxine => Pyridoxine phosphate. ATP + Pyridoxine <=> ADP + Pyridoxine phosphate (R01909, EC 2.7.1.35). Catalysed by pyridoxine kinase: PDXK.
- Pyridoxine phosphate => Pyridoxine. Pyridoxine + Orthophosphate <=> Pyridoxine phosphate + H2O (R01911, EC 3.1.3.74). Catalysed by pyridoxal phosphate phosphatase PHOSPHO2: PHOSPHO2.
- Pyridoxamine phosphate => Pyridoxal phosphate. Pyridoxamine phosphate + H2O + Oxygen <=> Pyridoxal phosphate + Ammonia + Hydrogen peroxide (R00277, EC 1.4.3.5). Catalysed by pyridoxamine 5'-phosphate oxidase: PNPO.
- Pyridoxamine <=> Pyridoxal. Pyridoxamine + H2O + Oxygen <=> Pyridoxal + Ammonia + Hydrogen peroxide (R01710, EC 1.4.3.5). Catalysed by pyridoxamine 5'-phosphate oxidase: PNPO.
- Pyridoxamine => Pyridoxamine phosphate. ATP + Pyridoxamine <=> ADP + Pyridoxamine phosphate (R02493, EC 2.7.1.35). Catalysed by pyridoxine kinase: PDXK.
- Pyridoxamine phosphate => Pyridoxamine. Pyridoxamine + Orthophosphate <=> Pyridoxamine phosphate + H2O (R02494, EC 3.1.3.74). Catalysed by pyridoxal phosphate phosphatase PHOSPHO2: PHOSPHO2.

This pathway is Vitamin B6 metabolism - Hemicordylus capensis (graceful crag lizard).
KEGG pathway hcg00750
Class: Metabolism > Metabolism of cofactors and vitamins
